Carbohydrate-active enzymes of one genome, by CAZy family (locus or protein name [GenBank protein]).
Glycoside Hydrolases (GH) in 19 proteins; GlycosylTransferases (GT) in 43 proteins; Polysaccharide Lyases (PL) in 4 proteins; Carbohydrate Esterases (CE) in 2 proteins; Carbohydrate-Binding Modules (CBM) in 7 proteins

GH3
  C8233_06825 [AVV33433.1]
  C8233_01610 [AVV32547.1]
GH13
  C8233_04660 [AVV33066.1]
  C8233_04635 [AVV35385.1]
  C8233_15685 [AVV34887.1]
  C8233_04645 [AVV33063.1]
  C8233_04650 [AVV33064.1]
GH23
  C8233_06180 [AVV35420.1]
  C8233_13640 [AVV34553.1]
  C8233_15790 [AVV34907.1]
GH23+CBM50+CBM50
  C8233_03080 [AVV35351.1]
GH36
  C8233_02075 [AVV32625.1]
GH42
  C8233_02070 [AVV32624.1]
GH63
  C8233_01365 [AVV32508.1]
GH73
  C8233_01930 (FlgJ) [AVV32600.1]
GH103
  C8233_06930 (MltB) [AVV35434.1]
GHnc
  C8233_06145 [AVV33312.1]
  C8233_06605 (MltG) [AVV35427.1]
  C8233_06925 [AVV33451.1]
GT2
  C8233_04995 [AVV35394.1]
  C8233_07275 [AVV33512.1]
  C8233_05500 [AVV33199.1]
  C8233_17105 [AVV35118.1]
  C8233_17810 [AVV35236.1]
  C8233_15470 [AVV34854.1]
  C8233_17140 [AVV35125.1]
  C8233_15160 [AVV35620.1]
  C8233_11070 [AVV34114.1]
  C8233_17805 [AVV35235.1]
  C8233_17185 [AVV35133.1]
GT4
  C8233_17825 [AVV35239.1]
  C8233_11075 [AVV35541.1]
  C8233_08500 [AVV33708.1]
  C8233_05910 [AVV33272.1]
  C8233_16470 [AVV35014.1]
  C8233_05155 [AVV33140.1]
  C8233_17150 [AVV35127.1]
  C8233_16680 [AVV35050.1]
  C8233_17210 [AVV35138.1]
  C8233_16700 [AVV35054.1]
  C8233_17820 [AVV35238.1]
  C8233_17145 [AVV35126.1]
  C8233_17100 [AVV35117.1]
  C8233_17205 [AVV35137.1]
GT9
  C8233_11055 [AVV34111.1]
  C8233_11085 (WaaF) [AVV34116.1]
GT14
  C8233_00140 [AVV35276.1]
  C8233_00155 [AVV32299.1]
GT19
  C8233_12990 [AVV34444.1]
GT26
  C8233_07280 [AVV33513.1]
GT28
  C8233_07445 (MurG) [AVV35445.1]
GT30
  C8233_11045 [AVV34109.1]
GT51
  C8233_13165 [AVV34476.1]
  C8233_08985 [AVV35481.1]
GT81
  C8233_15680 [AVV34886.1]
GT107+GT107
  C8233_00085 [AVV35274.1]
GT119
  C8233_06935 [AVV33452.1]
  C8233_07450 (FtsW) [AVV33539.1]
GT121
  C8233_17840 [AVV35242.1]
GTnc
  C8233_00150 [AVV32298.1]
  C8233_00135 [AVV32296.1]
  C8233_05490 [AVV33197.1]
PL7
  C8233_00670 [AVV32389.1]
PL17
  C8233_00690 [AVV32393.1]
  C8233_00695 [AVV32394.1]
PL29
  C8233_05215 [AVV33151.1]
CE4
  C8233_02810 (PuuE) [AVV35345.1]
CE11
  C8233_07415 [AVV33535.1]
CBM35+CBM35+CBM35+CBM35+CBM35+CBM6+CBM6+CBM6
  C8233_14755 [AVV35606.1]
CBM50
  C8233_15550 [AVV35633.1]
  C8233_13945 [AVV34600.1]
  C8233_05750 [AVV33245.1]
CBM50+CBM50
  C8233_05150 [AVV35400.1]

Together, these records describe Halomonas sp. SF2003.